S-adenosylmethioninamine biosynthesis in Cladophialophora immunda

Class: Amine and polyamine biosynthesis. Proteins placed by automatic annotation (unreviewed entries).

Other members. Genes: PV07_05671 (A0A0D2CI87)
